MapMan bin: Protein biosynthesis > ribosome biogenesis > rRNA biosynthesis > rRNA transcription > rDNA transcriptional regulator (MAS2)
Species: Ceratophyllum demersum
Database: MapMan bin assignment (PLAZA 5.0)
Identifier: 17.1.1.1.3
Parent bin: Protein biosynthesis > ribosome biogenesis > rRNA biosynthesis > rRNA transcription

Genes assigned to this bin (2):
- CDE06G2067
- CDE07G1463
